Organism: Pyrococcus furiosus DSM 3638. Proteins placed by automatic annotation (unreviewed entries).

Member. Genes: PF0559 (Q8U3B1)
  C-terminal L-cysteinyl-[HypE protein] + carbamoyl phosphate + ATP + H2O = C-terminal S-carboxamide-L-cysteinyl-[HypE protein] + AMP + phosphate + diphosphate + H(+) [RHEA:55636]

Pathway: [NiFe] hydrogenase maturation (protein modification) in Pyrococcus furiosus DSM 3638.
